Pathway: Galactose metabolism - Apilactobacillus bombintestini
KEGG pathway abom00052
Organism: Apilactobacillus bombintestini (Prokaryotes > Bacteria > Bacilli > Apilactobacillus)
Derived from the reference map by orthology, which does not show that the pathway is active here.
Class: Metabolism > Carbohydrate metabolism

UDP-Galf biosynthesis, UDP-Glc => UDP-Galf (module M01004, complete in this genome):
Step 1: UDP-glucose <=> UDP-alpha-D-galactose (R00291, EC 5.1.3.2). Catalysed by UDP-glucose 4-epimerase: galE (D7I45_01295).
Step 2: UDP-alpha-D-galactose <=> UDP-alpha-D-galactofuranose (R00505, EC 5.4.99.9). Catalysed by UDP-galactopyranose mutase: glf (D7I45_01070), glf (D7I45_01085).

Further reactions:
- alpha-D-Glucose <=> alpha-D-Glucose 6-phosphate. ATP + alpha-D-Glucose <=> ADP + alpha-D-Glucose 6-phosphate (R01786, EC 2.7.1.2). Catalysed by glucokinase: D7I45_03410.
- D-Glucose 1-phosphate <=> UDP-glucose. UTP + D-Glucose 1-phosphate <=> Diphosphate + UDP-glucose (R00289, EC 2.7.7.9). Catalysed by UTP--glucose-1-phosphate uridylyltransferase: galU (D7I45_04970).
- D-Glucose 1-phosphate <=> alpha-D-Glucose 6-phosphate (R00959, EC 5.4.2.2). Catalysed by phosphoglucomutase: D7I45_01220.

Modules complete in this genome:
- UDP-Galf biosynthesis, UDP-Glc => UDP-Galf (M01004)
